Organism: Peptoniphilus asaccharolyticus DSM 20463. Proteins placed by automatic annotation (unreviewed entries).

Sub-pathway: IMP from 5-formamido-1-(5-phospho-D-ribosyl)imidazole-4-carboxamide
Step 1 of 1: IMP cyclohydrolase (EC 3.5.4.10); phosphoribosylaminoimidazolecarboxamide formyltransferase (EC 2.1.2.3). Genes: purH (SAMN00017477_1230, A0A1W1V2W5)
  IMP + H2O = 5-formamido-1-(5-phospho-D-ribosyl)imidazole-4-carboxamide [RHEA:18445]
  (6R)-10-formyltetrahydrofolate + 5-amino-1-(5-phospho-beta-D-ribosyl)imidazole-4-carboxamide = 5-formamido-1-(5-phospho-D-ribosyl)imidazole-4-carboxamide + (6S)-5,6,7,8-tetrahydrofolate [RHEA:22192]

Sub-pathway: N(1)-(5-phospho-D-ribosyl)glycinamide from 5-phospho-alpha-D-ribose 1-diphosphate
Step 1 of 2: amidophosphoribosyltransferase (EC 2.4.2.14). Genes: purF (SAMN00017477_0856, A0A1W1UYN4)
  5-phospho-beta-D-ribosylamine + L-glutamate + diphosphate = 5-phospho-alpha-D-ribose 1-diphosphate + L-glutamine + H2O [RHEA:14905]
Step 2 of 2: phosphoribosylamine--glycine ligase (EC 6.3.4.13). Genes: purD (SAMN00017477_1231, A0A1W1V327)
  5-phospho-beta-D-ribosylamine + glycine + ATP = N(1)-(5-phospho-beta-D-ribosyl)glycinamide + ADP + phosphate + H(+) [RHEA:17453]

Sub-pathway: N(2)-formyl-N(1)-(5-phospho-D-ribosyl)glycinamide from N(1)-(5-phospho-D-ribosyl)glycinamide (10-formyl THF route)
Step 1 of 1: phosphoribosylglycinamide formyltransferase 1 (EC 2.1.2.2). Genes: purN (SAMN00017477_1232, A0A1W1V361)
  N(1)-(5-phospho-beta-D-ribosyl)glycinamide + (6R)-10-formyltetrahydrofolate = N(2)-formyl-N(1)-(5-phospho-beta-D-ribosyl)glycinamide + (6S)-5,6,7,8-tetrahydrofolate + H(+) [RHEA:15053]

Sub-pathway: 5-amino-1-(5-phospho-D-ribosyl)imidazole from N(2)-formyl-N(1)-(5-phospho-D-ribosyl)glycinamide
Step 2 of 2: phosphoribosylformylglycinamidine cyclo-ligase (EC 6.3.3.1). Genes: purM (SAMN00017477_1233, A0A1W1V336)
  2-formamido-N(1)-(5-O-phospho-beta-D-ribosyl)acetamidine + ATP = 5-amino-1-(5-phospho-beta-D-ribosyl)imidazole + ADP + phosphate + H(+) [RHEA:23032]

Sub-pathway: 5-amino-1-(5-phospho-D-ribosyl)imidazole-4-carboxylate from 5-amino-1-(5-phospho-D-ribosyl)imidazole (N5-CAIR route)
Step 2 of 2: 5-(carboxyamino)imidazole ribonucleotide mutase (EC 5.4.99.18). Genes: purE (SAMN00017477_1234, A0A1W1V369)
  5-carboxyamino-1-(5-phospho-D-ribosyl)imidazole + H(+) = 5-amino-1-(5-phospho-D-ribosyl)imidazole-4-carboxylate [RHEA:13193]

Sub-pathway: 5-amino-1-(5-phospho-D-ribosyl)imidazole-4-carboxamide from 5-amino-1-(5-phospho-D-ribosyl)imidazole-4-carboxylate
Step 1 of 2: phosphoribosylaminoimidazolesuccinocarboxamide synthase (EC 6.3.2.6). Genes: purC (SAMN00017477_0857, A0A1W1UYE8)
  5-amino-1-(5-phospho-D-ribosyl)imidazole-4-carboxylate + L-aspartate + ATP = (2S)-2-[5-amino-1-(5-phospho-beta-D-ribosyl)imidazole-4-carboxamido]succinate + ADP + phosphate + 2 H(+) [RHEA:22628]
Step 2 of 2: adenylosuccinate lyase (EC 4.3.2.2). Genes: SAMN00017477_0854 (A0A1W1UY76)
  N(6)-(1,2-dicarboxyethyl)-AMP = fumarate + AMP [RHEA:16853]
  (2S)-2-[5-amino-1-(5-phospho-beta-D-ribosyl)imidazole-4-carboxamido]succinate = 5-amino-1-(5-phospho-beta-D-ribosyl)imidazole-4-carboxamide + fumarate [RHEA:23920]

Pathway: IMP biosynthesis via de novo pathway (purine metabolism) in Peptoniphilus asaccharolyticus DSM 20463.
